One subsystem of AGORA2 Collinsella aerofaciens ERR1022416, a genome-scale metabolic model of Collinsella aerofaciens ERR1022416, version 2.01: 126 reactions and 104 genes.

1. Demand for ATP, Cytosolic
   ATP + H2O => ADP + H+ + phosphate  (cytosol)

2. DNA replication
   => DNA replication  (cytosol)
   Genes: unknown gene and ERR1022416.contigs.RAST.CDS.1785 and ERR1022416.contigs.RAST.CDS.1485 and unknown gene and ERR1022416.contigs.RAST.CDS.615 and ERR1022416.contigs.RAST.CDS.1433 and ERR1022416.contigs.RAST.CDS.1742 and ERR1022416.contigs.RAST.CDS.1738 and ERR1022416.contigs.RAST.CDS.1729 and ERR1022416.contigs.RAST.CDS.1087 and ERR1022416.contigs.RAST.CDS.602 and ERR1022416.contigs.RAST.CDS.1784 and unknown gene and ERR1022416.contigs.RAST.CDS.1739 and unknown gene and (ERR1022416.contigs.RAST.CDS.1456 or ERR1022416.contigs.RAST.CDS.1420) and ERR1022416.contigs.RAST.CDS.1436 and ERR1022416.contigs.RAST.CDS.449 and ERR1022416.contigs.RAST.CDS.1010 and ERR1022416.contigs.RAST.CDS.1743 and ERR1022416.contigs.RAST.CDS.1848 and ERR1022416.contigs.RAST.CDS.105 and ERR1022416.contigs.RAST.CDS.448

3. Protein biosynthesis
   => Protein biosynthesis  (cytosol)
   Genes: ERR1022416.contigs.RAST.CDS.668 and ERR1022416.contigs.RAST.CDS.330 and ERR1022416.contigs.RAST.CDS.1240 and ERR1022416.contigs.RAST.CDS.611 and ERR1022416.contigs.RAST.CDS.1171 and ERR1022416.contigs.RAST.CDS.1745 and ERR1022416.contigs.RAST.CDS.725 and ERR1022416.contigs.RAST.CDS.661 and ERR1022416.contigs.RAST.CDS.328 and ERR1022416.contigs.RAST.CDS.341 and ERR1022416.contigs.RAST.CDS.1263 and ERR1022416.contigs.RAST.CDS.1270 and ERR1022416.contigs.RAST.CDS.1861 and ERR1022416.contigs.RAST.CDS.1727 and ERR1022416.contigs.RAST.CDS.226 and ERR1022416.contigs.RAST.CDS.329 and ERR1022416.contigs.RAST.CDS.1292 and ERR1022416.contigs.RAST.CDS.336 and ERR1022416.contigs.RAST.CDS.1873 and ERR1022416.contigs.RAST.CDS.714 and ERR1022416.contigs.RAST.CDS.339 and ERR1022416.contigs.RAST.CDS.1884 and ERR1022416.contigs.RAST.CDS.1895 and unknown gene and ERR1022416.contigs.RAST.CDS.1298 and ERR1022416.contigs.RAST.CDS.593 and ERR1022416.contigs.RAST.CDS.337 and (ERR1022416.contigs.RAST.CDS.1560 or ERR1022416.contigs.RAST.CDS.1730) and ERR1022416.contigs.RAST.CDS.629 and ERR1022416.contigs.RAST.CDS.849 and ERR1022416.contigs.RAST.CDS.1297 and ERR1022416.contigs.RAST.CDS.1139 and ERR1022416.contigs.RAST.CDS.1483 and ERR1022416.contigs.RAST.CDS.1269 and ERR1022416.contigs.RAST.CDS.1164 and ERR1022416.contigs.RAST.CDS.1537 and ERR1022416.contigs.RAST.CDS.1244 and ERR1022416.contigs.RAST.CDS.1216 and ERR1022416.contigs.RAST.CDS.1253 and ERR1022416.contigs.RAST.CDS.1296 and ERR1022416.contigs.RAST.CDS.894 and ERR1022416.contigs.RAST.CDS.1883 and ERR1022416.contigs.RAST.CDS.1889 and ERR1022416.contigs.RAST.CDS.338 and ERR1022416.contigs.RAST.CDS.1272 and ERR1022416.contigs.RAST.CDS.1617 and ERR1022416.contigs.RAST.CDS.1288 and ERR1022416.contigs.RAST.CDS.713 and ERR1022416.contigs.RAST.CDS.327 and ERR1022416.contigs.RAST.CDS.1191 and ERR1022416.contigs.RAST.CDS.715 and ERR1022416.contigs.RAST.CDS.1728 and ERR1022416.contigs.RAST.CDS.1896 and ERR1022416.contigs.RAST.CDS.342 and ERR1022416.contigs.RAST.CDS.1847 and ERR1022416.contigs.RAST.CDS.423 and ERR1022416.contigs.RAST.CDS.319 and ERR1022416.contigs.RAST.CDS.1299 and ERR1022416.contigs.RAST.CDS.1289 and ERR1022416.contigs.RAST.CDS.1294 and ERR1022416.contigs.RAST.CDS.1290 and ERR1022416.contigs.RAST.CDS.726 and ERR1022416.contigs.RAST.CDS.325 and ERR1022416.contigs.RAST.CDS.1291 and ERR1022416.contigs.RAST.CDS.1486 and ERR1022416.contigs.RAST.CDS.1293 and ERR1022416.contigs.RAST.CDS.1140 and ERR1022416.contigs.RAST.CDS.1880 and ERR1022416.contigs.RAST.CDS.884 and unknown gene and ERR1022416.contigs.RAST.CDS.494 and ERR1022416.contigs.RAST.CDS.1295 and ERR1022416.contigs.RAST.CDS.340 and ERR1022416.contigs.RAST.CDS.335 and ERR1022416.contigs.RAST.CDS.1262 and ERR1022416.contigs.RAST.CDS.1835 and ERR1022416.contigs.RAST.CDS.1618

4. RNA transcription
   => RNA transcription  (cytosol)
   Genes: unknown gene and ERR1022416.contigs.RAST.CDS.1265 and ERR1022416.contigs.RAST.CDS.596 and unknown genes and ERR1022416.contigs.RAST.CDS.326 and ERR1022416.contigs.RAST.CDS.603 and ERR1022416.contigs.RAST.CDS.614 and unknown genes and ERR1022416.contigs.RAST.CDS.1266 and ERR1022416.contigs.RAST.CDS.1517 and ERR1022416.contigs.RAST.CDS.1886

Boundary reactions, cytosol, leaves the system: 4-Hydroxy-benzyl alcohol; 5-deoxyribose; 5-Methylthio-D-ribose; Hydroquinone; teichuronic acid (GlcA + GalNac, 45 repeating unit).

Boundary reactions, cytosol, both ways: 4,5-dihydroxy-2,3-pentanedione; Produced biomass; Peptidoglycan polymer (n-1 subunits).

Boundary reactions, extracellular space, both ways: meso-2,6-Diaminoheptanedioate; 2-Dehydro-3-deoxy-D-gluconate; 4-Aminobenzoate; Acetate; Acetaldehyde; N-acetyl-D-glucosamine; N-acetylneuraminate; Adenine; Adenosylcobalamin; L-alanine; L-alanyl-L-aspartate; L-alanyl-L-glutamine; L-alanyl-L-glutamate; L-alanylglycine; L-alanyl-L-histidine; L-alanyl-L-leucine; L-alanyl-L-threonine; Amylopectin, 900 repeat units; L-arabinose; Arbutin; L-arginine; L-asparagine; L-aspartate; Biotin; calcium(2+); Cob(I)alamin; Cob(II)alamin; Cadmium; cellobiose; L-cysteinylglycine; Chloride; Carbon dioxide; Co2+; Cu2+; L-cysteine; Ethanol; Fe2+; Fe3+; Folate; Formate; D-Fructose; D-Galactose; galactitol; D-Glucosamine; D-glucose; L-glutamine; L-glutamate; Glycine; Glycyl-L-asparagine; Glycyl-L-aspartate; Glycerol; Gly-Cys; Glycyl-L-glutamine; Glycyl-L-glutamate; Glycylleucine; Glycyl-L-methionine; Glycylphenylalanine; Glycylproline; Glycyl-L-tyrosine; Guanine; proton; Hydrogen; Water; Hydrogen sulfide; Hg2+; Hypoxanthine; L-isoleucine; Chicory inulin; potassium; D-lactate; L-lactate; Lactose; L-leucine; L-lysine; Maltose; maltotriose; D-Mannose; L-methionine; L-methionyl-L-alanine; magnesium; Mn2+; D-Mannitol; Menaquinone 7; Sodium; Nicotinate; Ammonium; Nitrate; O2; Ornithine; Lead; Protoheme; hydrogenphosphate; (R)-Pantothenate; Diphosphate; L-proline; Pyridoxamine; Pyridoxine; Riboflavin; Salicin; D-glucitol; L-serine; sulfate; Spermidine; Succinate; Sucrose; Taurine; Thiamin; L-threonine; Trehalose; L-tryptophan; uracil; L-valine; Xanthine; Zinc.

Genes: ERR1022416.contigs.RAST.CDS.1785, ERR1022416.contigs.RAST.CDS.1485, ERR1022416.contigs.RAST.CDS.615, ERR1022416.contigs.RAST.CDS.1433, ERR1022416.contigs.RAST.CDS.1742, ERR1022416.contigs.RAST.CDS.1738, ERR1022416.contigs.RAST.CDS.1729, ERR1022416.contigs.RAST.CDS.1087, ERR1022416.contigs.RAST.CDS.602, ERR1022416.contigs.RAST.CDS.1784, ERR1022416.contigs.RAST.CDS.1739, ERR1022416.contigs.RAST.CDS.1456, ERR1022416.contigs.RAST.CDS.1420, ERR1022416.contigs.RAST.CDS.1436, ERR1022416.contigs.RAST.CDS.449, ERR1022416.contigs.RAST.CDS.1010, ERR1022416.contigs.RAST.CDS.1743, ERR1022416.contigs.RAST.CDS.1848, ERR1022416.contigs.RAST.CDS.105, ERR1022416.contigs.RAST.CDS.448, ERR1022416.contigs.RAST.CDS.668, ERR1022416.contigs.RAST.CDS.330, ERR1022416.contigs.RAST.CDS.1240, ERR1022416.contigs.RAST.CDS.611, ERR1022416.contigs.RAST.CDS.1171, ERR1022416.contigs.RAST.CDS.1745, ERR1022416.contigs.RAST.CDS.725, ERR1022416.contigs.RAST.CDS.661, ERR1022416.contigs.RAST.CDS.328, ERR1022416.contigs.RAST.CDS.341, ERR1022416.contigs.RAST.CDS.1263, ERR1022416.contigs.RAST.CDS.1270, ERR1022416.contigs.RAST.CDS.1861, ERR1022416.contigs.RAST.CDS.1727, ERR1022416.contigs.RAST.CDS.226, ERR1022416.contigs.RAST.CDS.329, ERR1022416.contigs.RAST.CDS.1292, ERR1022416.contigs.RAST.CDS.336, ERR1022416.contigs.RAST.CDS.1873, ERR1022416.contigs.RAST.CDS.714, ERR1022416.contigs.RAST.CDS.339, ERR1022416.contigs.RAST.CDS.1884, ERR1022416.contigs.RAST.CDS.1895, ERR1022416.contigs.RAST.CDS.1298, ERR1022416.contigs.RAST.CDS.593, ERR1022416.contigs.RAST.CDS.337, ERR1022416.contigs.RAST.CDS.1560, ERR1022416.contigs.RAST.CDS.1730, ERR1022416.contigs.RAST.CDS.629, ERR1022416.contigs.RAST.CDS.849, ERR1022416.contigs.RAST.CDS.1297, ERR1022416.contigs.RAST.CDS.1139, ERR1022416.contigs.RAST.CDS.1483, ERR1022416.contigs.RAST.CDS.1269, ERR1022416.contigs.RAST.CDS.1164, ERR1022416.contigs.RAST.CDS.1537, ERR1022416.contigs.RAST.CDS.1244, ERR1022416.contigs.RAST.CDS.1216, ERR1022416.contigs.RAST.CDS.1253, ERR1022416.contigs.RAST.CDS.1296, ERR1022416.contigs.RAST.CDS.894, ERR1022416.contigs.RAST.CDS.1883, ERR1022416.contigs.RAST.CDS.1889, ERR1022416.contigs.RAST.CDS.338, ERR1022416.contigs.RAST.CDS.1272, ERR1022416.contigs.RAST.CDS.1617, ERR1022416.contigs.RAST.CDS.1288, ERR1022416.contigs.RAST.CDS.713, ERR1022416.contigs.RAST.CDS.327, ERR1022416.contigs.RAST.CDS.1191, ERR1022416.contigs.RAST.CDS.715, ERR1022416.contigs.RAST.CDS.1728, ERR1022416.contigs.RAST.CDS.1896, ERR1022416.contigs.RAST.CDS.342, ERR1022416.contigs.RAST.CDS.1847, ERR1022416.contigs.RAST.CDS.423, ERR1022416.contigs.RAST.CDS.319, ERR1022416.contigs.RAST.CDS.1299, ERR1022416.contigs.RAST.CDS.1289, ERR1022416.contigs.RAST.CDS.1294, ERR1022416.contigs.RAST.CDS.1290, ERR1022416.contigs.RAST.CDS.726, ERR1022416.contigs.RAST.CDS.325, ERR1022416.contigs.RAST.CDS.1291, ERR1022416.contigs.RAST.CDS.1486, ERR1022416.contigs.RAST.CDS.1293, ERR1022416.contigs.RAST.CDS.1140, ERR1022416.contigs.RAST.CDS.1880, ERR1022416.contigs.RAST.CDS.884, ERR1022416.contigs.RAST.CDS.494, ERR1022416.contigs.RAST.CDS.1295, ERR1022416.contigs.RAST.CDS.340, ERR1022416.contigs.RAST.CDS.335, ERR1022416.contigs.RAST.CDS.1262, ERR1022416.contigs.RAST.CDS.1835, ERR1022416.contigs.RAST.CDS.1618, ERR1022416.contigs.RAST.CDS.1265, ERR1022416.contigs.RAST.CDS.596, ERR1022416.contigs.RAST.CDS.326, ERR1022416.contigs.RAST.CDS.603, ERR1022416.contigs.RAST.CDS.614, ERR1022416.contigs.RAST.CDS.1266, ERR1022416.contigs.RAST.CDS.1517, ERR1022416.contigs.RAST.CDS.1886

Subsystem: Exchange/demand reaction